Organism: Glycine max
Source: MapMan bin assignment (PLAZA 5.0)

Genes assigned to this bin (1):
- LOC100806316 (pentatricopeptide repeat-containing protein At4g18520, chloroplastic)

MapMan bin: RNA processing > organelle machinery > RNA modification > C-to-U RNA editing > PPR-type RNA editing factor activities > RNA editing factor (SEL1/PDM1)
Identifier: 16.11.3.3.4.39
Parent bin: RNA processing > organelle machinery > RNA modification > C-to-U RNA editing > PPR-type RNA editing factor activities
